Molybdopterin biosynthesis in Allostreptomyces psammosilenae

Class: Cofactor biosynthesis. Proteins placed by automatic annotation (unreviewed entries).

Member: molybdopterin molybdotransferase (EC 2.10.1.1). Genes: FHU37_002298 (A0A852ZU03), FHU37_004809 (A0A853A2T2)
  adenylyl-molybdopterin + molybdate = Mo-molybdopterin + AMP + H(+) [RHEA:35047]
Member: GTP 3',8-cyclase (EC 4.1.99.22). Genes: moaA (FHU37_000266, A0A852ZLQ1)
  GTP + AH2 + S-adenosyl-L-methionine = (8S)-3',8-cyclo-7,8-dihydroguanosine 5'-triphosphate + 5'-deoxyadenosine + L-methionine + A + H(+) [RHEA:49576]
Member: cyclic pyranopterin monophosphate synthase (EC 4.6.1.17). Genes: moaC (FHU37_004810, A0A853AAY6)
  (8S)-3',8-cyclo-7,8-dihydroguanosine 5'-triphosphate = cyclic pyranopterin phosphate + diphosphate [RHEA:49580]
Other members. Genes: FHU37_004811 (A0A853ABN4)
